Inositol phosphate metabolism - Pseudoalteromonas spongiae
KEGG pathway pspo00562
Organism: Pseudoalteromonas spongiae (Prokaryotes > Bacteria > other Gammaproteobacteria > Pseudoalteromonas)
Genes are placed on KEGG's reference pathway by orthology. The organism may not use every step.
Class: Metabolism > Carbohydrate metabolism

Reactions
* 1D-myo-Inositol 3-phosphate => myo-Inositol. 1D-myo-Inositol 3-phosphate + H2O <=> myo-Inositol + Orthophosphate (R01187, EC 3.1.3.25). Catalysed by myo-inositol-1(or 4)-monophosphatase: suhB (PSPO_a2556).
* Inositol 1-phosphate => myo-Inositol. Inositol 1-phosphate + H2O <=> myo-Inositol + Orthophosphate (R01185, EC 3.1.3.25). Catalysed by myo-inositol-1(or 4)-monophosphatase: suhB.
* 3-Oxopropanoate => Acetyl-CoA. 3-Oxopropanoate + CoA + NAD+ <=> Acetyl-CoA + CO2 + NADH + H+ (R00705, EC 1.2.1.18, 1.2.1.27). Catalysed by malonate-semialdehyde dehydrogenase (acetylating) / methylmalonate-semialdehyde dehydrogenase: mmsA (PSPO_a1627).
* 3-Oxopropanoate => Acetyl-CoA. 3-Oxopropanoate + CoA + NADP+ <=> Acetyl-CoA + CO2 + NADPH + H+ (R00706, EC 1.2.1.18). Catalysed by malonate-semialdehyde dehydrogenase (acetylating) / methylmalonate-semialdehyde dehydrogenase: mmsA.
* Glycerone phosphate => D-Glyceraldehyde 3-phosphate. D-Glyceraldehyde 3-phosphate <=> Glycerone phosphate (R01015, EC 5.3.1.1). Catalysed by triosephosphate isomerase (TIM): tpiA (PSPO_a1183).
* myo-Inositol 4-phosphate => myo-Inositol. myo-Inositol 4-phosphate + H2O <=> myo-Inositol + Orthophosphate (R01186, EC 3.1.3.25). Catalysed by myo-inositol-1(or 4)-monophosphatase: suhB.
